Organism: Erigeron canadensis
Source: MapMan bin assignment (PLAZA 5.0)

Genes assigned to this bin (1):
- ECA246G2874

MapMan bin: RNA biosynthesis > RNA polymerase II-dependent transcription > RNA polymerase-II assembly and nuclear import > nuclear import factor (GPN1/QQT2)
Identifier: 15.3.1.3
Parent bin: RNA biosynthesis > RNA polymerase II-dependent transcription > RNA polymerase-II assembly and nuclear import
